EMBL GEMs Lactobacillus ceti DSM 22408: Transport
Organism: Lactobacillus ceti DSM 22408
52 reactions and 22 genes.
The model file names no subsystems; reactions are grouped by the subsystem or pathway that their identifiers have in BiGG, VMH, KEGG or MetaCyc, so a group may be only a fragment of its pathway.

1. 2 Phosphoglycolate transport inout via proton symport (2PGLYCt6)
   H+ [extracellular space] + 2-Phosphoglycolate [extracellular space] <-> 2-Phosphoglycolate [cytosol] + H+ [cytosol]

2. Adenosine transport in via proton symport (ADNt2)
   Adenosine [extracellular space] + H+ [extracellular space] -> Adenosine [cytosol] + H+ [cytosol]

3. Agmatine/putrescine antiporter (periplasm) (AGMPTRCtpp)
   Putrescine [cytosol] + Agmatine [periplasm] <-> Agmatine [cytosol] + Putrescine [periplasm]

4. L asparagine reversible transport via proton symport (ASNt2r)
   L-Asparagine [extracellular space] + H+ [extracellular space] <-> L-Asparagine [cytosol] + H+ [cytosol]

5. Calcium transport inout via proton antiporter (CAt4)
   Calcium [cytosol] + H+ [extracellular space] <-> H+ [cytosol] + Calcium [extracellular space]

6. Cadmium transport out via ABC system (CD2abc1), EC 3.6.3.46
   ATP [cytosol] + Cadmium [cytosol] + H2O [cytosol] -> ADP [cytosol] + H+ [cytosol] + Phosphate [cytosol] + Cadmium [extracellular space]
   Genes: WP_027106773.1

7. Cytosine transport in via proton symport (CSNt2)
   Cytosine [extracellular space] + H+ [extracellular space] -> Cytosine [cytosol] + H+ [cytosol]
   Genes: WP_027106963.1

8. L cystine transport via ABC system (CYSTabc)
   ATP [cytosol] + H2O [cytosol] + L-Cystathionine [extracellular space] -> ADP [cytosol] + L-Cystathionine [cytosol] + H+ [cytosol] + Phosphate [cytosol]

9. D-alanine transport via proton symport (DALAt2r)
   D-Alanine [extracellular space] + H+ [extracellular space] <-> D-Alanine [cytosol] + H+ [cytosol]
   Genes: WP_027106755.1

10. Dodecanoate transport via proton symport (DDCAt2pp)
   Dodecanoate (n-C12:0) [periplasm] + H+ [periplasm] -> Dodecanoate (n-C12:0) [cytosol] + H+ [cytosol]

11. Dipeptide transport via ABC system  cgly (DIPEPabc15)
   ATP [cytosol] + H2O [cytosol] + Cys-Gly [extracellular space] -> ADP [cytosol] + Cys-Gly [cytosol] + H+ [cytosol] + Phosphate [cytosol]
   Genes: WP_027106340.1 and WP_027106341.1 and WP_027106342.1 and WP_027107280.1

12. D-serine transport via proton symport (DSERt2)
   H+ [extracellular space] + D-Serine [extracellular space] <-> H+ [cytosol] + D-Serine [cytosol]
   Genes: WP_027106755.1

13. Iron (II) transport via ABC system (FE2abc)
   ATP [cytosol] + H2O [cytosol] + Fe2+ [extracellular space] -> ADP [cytosol] + Fe2+ [cytosol] + H+ [cytosol] + Phosphate [cytosol]
   Genes: WP_027106644.1

14. Ferric iron uptake, plasma membrane (FE3t)
   Fe3+ [extracellular space] -> Fe3+ [cytosol]

15. Folate transport via proton simport (FOLt)
   H+ [extracellular space] + Folate [extracellular space] <-> H+ [cytosol] + Folate [cytosol]

16. FUMt3
   Fumarate [cytosol] + H+ [extracellular space] -> H+ [cytosol] + Fumarate [extracellular space]

17. D galactose transport in via proton symport (GALt2)
   D-Galactose [extracellular space] + H+ [extracellular space] -> D-Galactose [cytosol] + H+ [cytosol]

18. Galactitol transport via PEP:Pyr PTS (GALTpts)
   Phosphoenolpyruvate [cytosol] + Galactitol [extracellular space] -> Galactitol 1-phosphate [cytosol] + Pyruvate [cytosol]

19. D-glucuronate transport via proton symport, reversible (GLCURt2r)
   D-Glucuronate [extracellular space] + H+ [extracellular space] <-> D-Glucuronate [cytosol] + H+ [cytosol]

20. L-glutamate transport via ABC system (GLUabc), EC 3.6.3.21
   ATP [cytosol] + H2O [cytosol] + L-Glutamate [extracellular space] -> ADP [cytosol] + L-Glutamate [cytosol] + H+ [cytosol] + Phosphate [cytosol]
   Genes: WP_027106951.1 and WP_027106952.1

21. Glycogen transport in (GLYCOGENt)
   Glycogen [extracellular space] -> Glycogen [cytosol]

22. Hexadecanoate transport via proton symport (HDCAt2pp)
   H+ [periplasm] + Hexadecanoate (n-C16:0) [periplasm] -> H+ [cytosol] + Hexadecanoate (n-C16:0) [cytosol]
   Genes: WP_027107192.1

23. L histidine reversible transport via proton symport (HISt2r)
   H+ [extracellular space] + L-Histidine [extracellular space] <-> H+ [cytosol] + L-Histidine [cytosol]

24. Indoleacetaldehyde transport  extracellular (ID3ACALDt)
   Indole 3 acetaldehyde [cytosol] <-> Indole 3 acetaldehyde [extracellular space]

25. Inosine transport in via proton symport (INSt2)
   H+ [extracellular space] + Inosine [extracellular space] -> H+ [cytosol] + Inosine [cytosol]

26. L leucine reversible transport via proton symport (LEUt2r)
   H+ [extracellular space] + L-Leucine [extracellular space] <-> H+ [cytosol] + L-Leucine [cytosol]

27. MALTHPabc
   ATP [cytosol] + H2O [cytosol] + Maltoheptaose [extracellular space] -> ADP [cytosol] + H+ [cytosol] + Maltoheptaose [cytosol] + Phosphate [cytosol]

28. MAN1P transport inout via proton symport (MAN1Pt6)
   H+ [extracellular space] + D-Mannose 1-phosphate [extracellular space] <-> H+ [cytosol] + D-Mannose 1-phosphate [cytosol]

29. Magnesium transport via ABC system (MG2abc), EC 3.6.3.2
   ATP [cytosol] + H2O [cytosol] + Magnesium [extracellular space] -> ADP [cytosol] + H+ [cytosol] + Magnesium [cytosol] + Phosphate [cytosol]
   Genes: WP_027106329.1

30. Magnesium transport in/out via permease (no H+) (MGt5)
   Magnesium [extracellular space] -> Magnesium [cytosol]
   Genes: WP_027107470.1

31. Manganese transport in via proton symport (MNt2)
   H+ [extracellular space] + Mn2+ [extracellular space] -> H+ [cytosol] + Mn2+ [cytosol]
   Genes: WP_027107294.1

32. O-antigen unit (O5) translocase (OAO5t3pp)
   H+ [periplasm] + Undecaprenyl diphosphate galactose-rhamnose-mannose-abequose-acetyl [cytosol] -> H+ [cytosol] + Undecaprenyl diphosphate galactose-rhamnose-mannose-abequose-acetyl [periplasm]

33. O-antigen unit (O5) translocase (OAO5t3ex)
   Undecaprenyl diphosphate galactose-rhamnose-mannose-abequose-acetyl [periplasm] -> Undecaprenyl diphosphate galactose-rhamnose-mannose-abequose-acetyl [extracellular space]

34. Octadecanoate transport via proton symport (OCDCAt2pp)
   H+ [periplasm] + Octadecanoate (n-C18:0) [periplasm] -> H+ [cytosol] + Octadecanoate (n-C18:0) [cytosol]

35. Octadecenoate transport via proton symport (OCDCEAt2pp)
   H+ [periplasm] + Octadecenoate (n-C18:1) [periplasm] -> H+ [cytosol] + Octadecenoate (n-C18:1) [cytosol]

36. Pdima translocase (PDIMAT)
   Phthiocerol dimycocerosate A (Mtb) [cytosol] -> Phthiocerol dimycocerosate A (Mtb) [extracellular space]

37. O Phospho L serine transport in via proton symport (PSER_Lt6)
   H+ [extracellular space] + O-Phospho-L-serine [extracellular space] <-> H+ [cytosol] + O-Phospho-L-serine [cytosol]

38. Riboflavin transport in via proton symport (RIBFLVt2)
   H+ [extracellular space] + Riboflavin [extracellular space] -> H+ [cytosol] + Riboflavin [cytosol]
   Genes: WP_027107295.1

39. L serine reversible transport via proton symport (SERt2r)
   H+ [extracellular space] + L-Serine [extracellular space] <-> H+ [cytosol] + L-Serine [cytosol]
   Genes: WP_027106755.1

40. Sulfate transport in via proton symport (SO4t2)
   H+ [extracellular space] + Sulfate [extracellular space] -> H+ [cytosol] + Sulfate [cytosol]
   Genes: WP_027107402.1

41. Sulfur diffusion (St)
   Sulfur [extracellular space] <-> Sulfur [cytosol]
   Genes: none (spontaneous)

42. L threonine reversible transport via proton symport (THRt2r)
   H+ [extracellular space] + L-Threonine [extracellular space] <-> H+ [cytosol] + L-Threonine [cytosol]

43. L tryptophan reversible transport via proton symport (TRPt2r)
   H+ [extracellular space] + L-Tryptophan [extracellular space] <-> H+ [cytosol] + L-Tryptophan [cytosol]

44. L tyrosine reversible transport via proton symport (TYRt2r)
   H+ [extracellular space] + L-Tyrosine [extracellular space] <-> H+ [cytosol] + L-Tyrosine [cytosol]

45. Uracil transport in via proton symport (URAt2)
   H+ [extracellular space] + Uracil [extracellular space] -> H+ [cytosol] + Uracil [cytosol]
   Genes: WP_027107242.1

46. Urate permease (URATEt_1)
   H+ [extracellular space] + Urate [extracellular space] <-> H+ [cytosol] + Urate [cytosol]
   Genes: WP_027106584.1

47. L valine reversible transport via proton symport (VALt2r)
   H+ [extracellular space] + L-Valine [extracellular space] <-> H+ [cytosol] + L-Valine [cytosol]

48. Xanthine transport in via proton symport (XANt2)
   H+ [extracellular space] + Xanthine [extracellular space] -> H+ [cytosol] + Xanthine [cytosol]
   Genes: WP_027106584.1

49. Cobalt transport via ABC system (COabc)
   ATP [cytosol] + H2O [cytosol] + Co2+ [extracellular space] -> ADP [cytosol] + Co2+ [cytosol] + H+ [cytosol] + Phosphate [cytosol]
   Genes: WP_027106599.1 and WP_027106600.1 and WP_027106601.1

50. Cobalt (Co+2) transport via diffusion (extracellular to cytoplasm) (COBALTt5)
   Co2+ [cytosol] <-> Co2+ [extracellular space]

51. Copper transport via ABC system (Cuabc), EC 3.6.3.4
   ATP [cytosol] + H2O [cytosol] + Cu2+ [extracellular space] -> ADP [cytosol] + Cu2+ [cytosol] + H+ [cytosol] + Phosphate [cytosol]

52. Copper export via ATPase (Cut1), EC 3.6.3.4
   ATP [cytosol] + Cu2+ [cytosol] + H2O [cytosol] -> ADP [cytosol] + H+ [cytosol] + Phosphate [cytosol] + Cu2+ [extracellular space]
   Genes: WP_035463506.1